XMP biosynthesis via de novo pathway in Vibrio cholerae O1 biovar El Tor str. N16961

Class: Purine metabolism. Proteins placed by automatic annotation (unreviewed entries).

Sub-pathway: XMP from IMP
Step 1 of 1: IMP dehydrogenase (EC 1.1.1.205). Genes: guaB (VC_0767, Q9KTW3)
  IMP + NAD(+) + H2O = XMP + NADH + H(+) [RHEA:11708]
